Organism: Cognatiluteimonas weifangensis. Proteins placed by automatic annotation (unreviewed entries).

Sub-pathway: (S)-tetrahydrodipicolinate from L-aspartate
Step 2 of 4: aspartate-semialdehyde dehydrogenase (EC 1.2.1.11). Genes: asd (D0Y53_10260, A0A372DJ12)
  L-aspartate 4-semialdehyde + phosphate + NADP(+) = 4-phospho-L-aspartate + NADPH + H(+) [RHEA:24284]
Step 3 of 4: 4-hydroxy-tetrahydrodipicolinate synthase (EC 4.3.3.7). Genes: dapA (D0Y53_10445, A0A372DJM5)
  L-aspartate 4-semialdehyde + pyruvate = (2S,4S)-4-hydroxy-2,3,4,5-tetrahydrodipicolinate + H2O + H(+) [RHEA:34171]
Step 4 of 4: 4-hydroxy-tetrahydrodipicolinate reductase (EC 1.17.1.8). Genes: dapB (D0Y53_05850, A0A372DNS1)
  (S)-2,3,4,5-tetrahydrodipicolinate + NADP(+) + H2O = (2S,4S)-4-hydroxy-2,3,4,5-tetrahydrodipicolinate + NADPH + H(+) [RHEA:35331]
  (S)-2,3,4,5-tetrahydrodipicolinate + NAD(+) + H2O = (2S,4S)-4-hydroxy-2,3,4,5-tetrahydrodipicolinate + NADH + H(+) [RHEA:35323]

Sub-pathway: LL-2,6-diaminopimelate from (S)-tetrahydrodipicolinate (succinylase route)
Step 1 of 3: 2,3,4,5-tetrahydropyridine-2,6-dicarboxylate N-succinyltransferase (EC 2.3.1.117). Genes: dapD (D0Y53_00015, A0A372DS08)
  (S)-2,3,4,5-tetrahydrodipicolinate + succinyl-CoA + H2O = (S)-2-succinylamino-6-oxoheptanedioate + CoA [RHEA:17325]
Step 3 of 3: succinyl-diaminopimelate desuccinylase (EC 3.5.1.18). Genes: dapE (D0Y53_00005, A0A372DSG8)
  N-succinyl-(2S,6S)-2,6-diaminopimelate + H2O = (2S,6S)-2,6-diaminopimelate + succinate [RHEA:22608]

Sub-pathway: DL-2,6-diaminopimelate from LL-2,6-diaminopimelate
Step 1 of 1: diaminopimelate epimerase (EC 5.1.1.7). Genes: dapF (D0Y53_04605, A0A372DPV7)
  (2S,6S)-2,6-diaminopimelate = meso-2,6-diaminopimelate [RHEA:15393]

Sub-pathway: L-lysine from DL-2,6-diaminopimelate
Step 1 of 1: diaminopimelate decarboxylase (EC 4.1.1.20). Genes: lysA (D0Y53_06245, A0A372DN75)
  meso-2,6-diaminopimelate + H(+) = L-lysine + CO2 [RHEA:15101]

Not placed at a step:
Other members. Genes: D0Y53_00815 (A0A372DSD5)

Pathway: L-lysine biosynthesis via DAP pathway (amino-acid biosynthesis) in Cognatiluteimonas weifangensis.
